Organism: Sus scrofa

Receptors in cell-cell communication lists:
1. ITGAM: listed by ConnectomeDB2025; inferred from the human pair; PMID 12208882, 16093349
2. ITGB2 (Integrin beta-2): listed by ConnectomeDB2025; inferred from the human pair; PMID 12208882, 16093349
3. JAM2: listed by ConnectomeDB2025; inferred from the human pair; PMID 24357068
4. [this ligand]: listed by ConnectomeDB2025; inferred from the human pair; PMID 16118203

Ligand: JAM3